N(7)-methylguanine-tRNA biosynthesis in Jannaschia seohaensis

Class: tRNA modification. Proteins placed by automatic annotation (unreviewed entries).

Member: tRNA (guanine(46)-N(7))-methyltransferase (EC 2.1.1.33). Genes: trmB (BCF38_11277, A0A2Y9B5D0)
  guanosine(46) in tRNA + S-adenosyl-L-methionine = N(7)-methylguanosine(46) in tRNA + S-adenosyl-L-homocysteine [RHEA:42708]
